Enterobactin biosynthesis in Pseudomonas leptonychotis

Class: Siderophore biosynthesis. Proteins placed by automatic annotation (unreviewed entries).

Member. Genes: D8779_13085 (A0A4T1ZZ67)
  apo-[peptidyl-carrier protein] + CoA = holo-[peptidyl-carrier protein] + adenosine 3',5'-bisphosphate + H(+) [RHEA:46228]
  apo-[aryl-carrier protein] + CoA = holo-[aryl-carrier protein] + adenosine 3',5'-bisphosphate + H(+) [RHEA:48404]
